Solute transport > channels > AMT family > ammonium transporter (AMT1)
Oryza alta, MapMan bin assignment (PLAZA 5.0)

Identifier: 24.3.4.1
Parent bin: Solute transport > channels > AMT family

Genes assigned to this bin (6):
- GWHGAZTO080091
- GWHGAZTO019543
- GWHGAZTO071219
- GWHGAZTO071222
- GWHGAZTO019547
- GWHGAZTO030415
